Organism: Rufibacter ruber. Proteins placed by automatic annotation (unreviewed entries).

Sub-pathway: malonyl-CoA from acetyl-CoA
Step 1 of 1: biotin carboxylase (EC 6.3.4.14). Genes: FHS90_001763 (A0A839GDR0)
  N(6)-biotinyl-L-lysyl-[protein] + hydrogencarbonate + ATP = N(6)-carboxybiotinyl-L-lysyl-[protein] + ADP + phosphate + H(+) [RHEA:13501]
Step 1 of 1: acetyl-CoA carboxytransferase (EC 2.1.3.15). Genes: accD (FHS90_000042, A0A839GI98), accA (FHS90_002176, A0A839GIF0)
  N(6)-carboxybiotinyl-L-lysyl-[protein] + acetyl-CoA = N(6)-biotinyl-L-lysyl-[protein] + malonyl-CoA [RHEA:54728]

Not placed at a step:
Other members. Genes: FHS90_002141 (A0A839GSN1)

Pathway: malonyl-CoA biosynthesis (lipid metabolism) in Rufibacter ruber.
